1,6-anhydro-N-acetylmuramate degradation in Cardiobacterium hominis ATCC 15826

Class: Amino-sugar metabolism. Proteins placed by automatic annotation (unreviewed entries).

Member: anhydro-N-acetylmuramic acid kinase (EC 2.7.1.170). Genes: anmK (HMPREF0198_0963, C8N8Y5)
  1,6-anhydro-N-acetyl-beta-muramate + ATP + H2O = N-acetyl-D-muramate 6-phosphate + ADP + H(+) [RHEA:24952]
